Acetoin degradation in Brachybacterium avium

Class: Ketone degradation. Proteins placed by automatic annotation (unreviewed entries).

Other members. Genes: CFK39_04575 (A0A220UB24)
